# Chromatin organisation > DNA methylation

Organism: Prasinoderma coloniale
Source: MapMan bin assignment (PLAZA 5.0)

Chromatin organisation > DNA methylation > RNA-directed DNA methylation (RdDM) pathway (1):
- PRCOL_00002854

Chromatin organisation > DNA methylation > RNA-independent DNA methylation (2):
PRCOL_00001556, PRCOL_00004682

Identifier: 12.5
Parent bin: Chromatin organisation
Child terms with annotated genes: Chromatin organisation > DNA methylation > RNA-directed DNA methylation (RdDM) pathway (1); Chromatin organisation > DNA methylation > RNA-independent DNA methylation (2)
